One carbon pool by folate in Gloeocapsopsis dulcis
Subsystem of G._dulcis_SBML_model (Drrachelmoore/Gloeocapsopsis_dulcis-GEM), a genome-scale metabolic model of Gloeocapsopsis dulcis. It holds 8 reactions.
The model file names no subsystems; reactions are grouped by the subsystem or pathway that their identifiers have in BiGG, VMH, KEGG or MetaCyc, so a group may be only a fragment of its pathway.

1. 5-methyltetrahydrofolate:NADP+ oxidoreductase, EC 1.5.1.20
   NADP + 5-Methyltetrahydrofolate ⇌ NADPH + H+ + 5-10-Methylenetetrahydrofolate  (cytosol)
   Rhea 19820; KEGG R01224; MetaNetX MNXR141868, MNXR101752

2. 5,10-methylenetetrahydrofolate:NADP+ oxidoreductase, EC 1.5.1.5
   NADP + 5-10-Methylenetetrahydrofolate ⇌ NADPH + 5-10-Methenyltetrahydrofolate  (cytosol)
   Rhea 22815; KEGG R01220; MetaNetX MNXR141865, MNXR101749

3. S-Aminomethyldihydrolipoylprotein:(6S)-tetrahydrofolate aminomethyltransferase (ammonia-forming), EC 2.1.2.10
   H2O + 5-10-Methenyltetrahydrofolate ⇌ H+ + 5-Formyltetrahydrofolate  (cytosol)
   KEGG R02300; MetaNetX MNXR99614

4. 5-Formyltetrahydrofolate cyclo-ligase (ADP-forming), EC 6.3.3.2
   ATP + 5-Formyltetrahydrofolate → ADP + Phosphate + 5-10-Methenyltetrahydrofolate  (cytosol)
   Rhea 10491; KEGG R02301; MetaNetX MNXR99668

5. 5,10-Methenyltetrahydrofolate 5-hydrolase(decyclizing), EC 3.5.4.9
   H2O + 5-10-Methenyltetrahydrofolate ⇌ H+ + 10-Formyltetrahydrofolate  (cytosol)
   Rhea 23703; KEGG R01655; MetaNetX MNXR101748

6. rxn03005, EC 2.1.2.2
   2 H+ + Tetrahydrofolate + N-Formyl-GAR ⇌ H2O + 5-10-Methenyltetrahydrofolate + GAR  (cytosol)
   Rhea 31134; KEGG R04326; MetaNetX MNXR139269

7. 5,6,7,8-Tetrahydrofolate:NADP+ oxidoreductase, EC 1.5.1.3
   NADP + Tetrahydrofolate ⇌ NADPH + H+ + Dihydrofolate  (cytosol)
   Rhea 15012, 15011; KEGG R00939; MetaNetX MNXR139012

8. Dihydrofolate:NADP+ oxidoreductase, EC 1.5.1.3
   NADP + Dihydrofolate ⇌ NADPH + H+ + Folate  (cytosol)
   Rhea 31106; KEGG R02236; MetaNetX MNXR97400